One subsystem of 2292441.3 (emmamglass/ProbioticsAndWomensHealth), a genome-scale metabolic model of Paratractidigestivibacter faecalis: 4 reactions and 2 genes.
The model file names no subsystems; reactions are grouped by the subsystem or pathway that their identifiers have in BiGG, VMH, KEGG or MetaCyc, so a group may be only a fragment of its pathway.
Identifiers like btp:D805_0402 are KEGG genes, often of other species, which seem to stand in for this genome's matching genes.

1. Glycochenodeoxycholate amidohydrolase, EC 3.5.1.24
   Glycochenodeoxycholate + H2O <=> Glycine + Chenodiol  (cytosol)
   Genes: btp:D805_0402 or mich:FJK98_16685

2. Glycocholate amidohydrolase, EC 3.5.1.24
   Glycocholate + H2O <=> Cholate + Glycine  (cytosol)
   Genes: btp:D805_0402 or mich:FJK98_16685

3. Taurocholate amidohydrolase, EC 3.5.1.24
   Taurocholate + H2O <=> Taurine + Cholate  (cytosol)
   Genes: btp:D805_0402 or mich:FJK98_16685

4. chenodeoxycholoyltaurine amidohydrolase, EC 3.5.1.24, 3.5.1.74
   Taurochenodeoxycholate + H2O <=> Taurine + Chenodiol  (cytosol)
   Genes: btp:D805_0402 or mich:FJK98_16685

Subsystem: Primary bile acid biosynthesis